Siroheme biosynthesis in Hydnomerulius pinastri MD-312

Class: Porphyrin-containing compound metabolism. Proteins placed by automatic annotation (unreviewed entries).

Sub-pathway: sirohydrochlorin from precorrin-2
Step 1 of 1: precorrin-2 dehydrogenase (EC 1.3.1.76). Genes: HYDPIDRAFT_160521 (A0A0C9W393)
  precorrin-2 + NAD(+) = sirohydrochlorin + NADH + 2 H(+) [RHEA:15613]
